Organism: Halopseudomonas salegens. Proteins placed by automatic annotation (unreviewed entries).

Member: dTDP-4-dehydrorhamnose reductase (EC 1.1.1.133). Genes: SAMN05216210_0704 (A0A1H2EGX1), SAMN05216210_1701 (A0A1H2FP49)
  dTDP-beta-L-rhamnose + NADP(+) = dTDP-4-dehydro-beta-L-rhamnose + NADPH + H(+) [RHEA:21796]

Pathway: LPS O-antigen biosynthesis (bacterial outer membrane biogenesis) in Halopseudomonas salegens.
